One subsystem of EMBL GEMs Mastigocoleus testarum BC008, a genome-scale metabolic model of Mastigocoleus testarum BC008: 10 reactions and 4 genes.
The model file names no subsystems; reactions are grouped by the subsystem or pathway that their identifiers have in BiGG, VMH, KEGG or MetaCyc, so a group may be only a fragment of its pathway.

1. 3-deoxy -D-manno-octulosonic -acid 8-phosphate synthase, EC 2.5.1.55
   D-Arabinose 5-phosphate + H2O + Phosphoenolpyruvate -> 3-Deoxy-D-manno-octulosonate 8-phosphate + Phosphate  (cytosol)

2. 3-deoxy-manno-octulosonate-8-phosphatase, EC 3.1.3.45
   H2O + 3-Deoxy-D-manno-octulosonate 8-phosphate -> 3-Deoxy-D-manno-2-octulosonate + Phosphate  (cytosol)

3. UDP-N-acetylglucosamine acyltransferase, EC 2.3.1.129
   (R)-3-Hydroxytetradecanoyl-[acyl-carrier protein] + UDP-N-acetyl-D-glucosamine <-> Acyl carrier protein + UDP-3-O-(3-hydroxytetradecanoyl)-N-acetylglucosamine  (cytosol)
   Genes: WP_027846571.1

4. UDP-3-O-acetylglucosamine deacetylase, EC 3.5.1.108
   H2O + UDP-3-O-(3-hydroxytetradecanoyl)-N-acetylglucosamine -> Acetate + UDP-3-O-(3-hydroxytetradecanoyl)-D-glucosamine  (cytosol)
   Genes: WP_027846569.1

5. UDP-3-O-(3-hydroxymyristoyl)glucosamine acyltransferase, EC 2.3.1.191
   (R)-3-Hydroxytetradecanoyl-[acyl-carrier protein] + UDP-3-O-(3-hydroxytetradecanoyl)-D-glucosamine -> Acyl carrier protein + H+ + UDP-2,3-bis(3-hydroxytetradecanoyl)glucosamine  (cytosol)
   Genes: WP_027845789.1

6. Lipid A disaccaride synthase, EC 2.4.1.182
   2,3-Bis(3-hydroxytetradecanoyl)-beta-D-glucosaminyl 1-phosphate + UDP-2,3-bis(3-hydroxytetradecanoyl)glucosamine -> H+ + Lipid A Disaccharide + UDP  (cytosol)
   Genes: WP_027846572.1

7. Tetraacyldisaccharide 4'kinase, EC 2.7.1.130
   ATP + Lipid A Disaccharide -> ADP + H+ + 2,3,2'3'-Tetrakis(beta-hydroxymyristoyl)-D-glucosaminyl-1,6-beta-D-glucosamine 1,4'-bisphosphate  (cytosol)

8. 3-deoxy-D-manno-octulosonic acid transferase, EC 2.4.99.12
   CMP-3-deoxy-D-manno-octulosonate + 2,3,2'3'-Tetrakis(beta-hydroxymyristoyl)-D-glucosaminyl-1,6-beta-D-glucosamine 1,4'-bisphosphate -> CMP + H+ + KDO-lipid IV(A)  (cytosol)

9. 3-deoxy-D-manno-octulosonic acid transferase, EC 2.4.99.13
   CMP-3-deoxy-D-manno-octulosonate + KDO-lipid IV(A) -> CMP + H+ + KDO(2)-lipid IV(A)  (cytosol)

10. UDP-sugar hydrolase, EC 3.6.1.54
   H2O + UDP-2,3-bis(3-hydroxytetradecanoyl)glucosamine -> 2 H+ + 2,3-Bis(3-hydroxytetradecanoyl)-beta-D-glucosaminyl 1-phosphate + UMP  (cytosol)

Subsystem: Lipopolysaccharide Biosynthesis / Recycling